phytochromobilin biosynthesis

Organism: Setaria italica
Source: SetariaCyc table of 20230103 (computationally predicted pathway/genome database)

Identifier: PWY-7170
Pathway class: Cofactor, Carrier, and Vitamin Biosynthesis
Linked pathways: protoheme -> heme b biosynthesis I (aerobic)
Evidence in the reference record: experimental
References: PMID 16428602

Summary (from the reference record of this pathway):
Phytochromes are photoreceptors that respond to red and far-red light in photosynthetic organisms. Phytochromes are dimeric proteins with each monomer covalently attached with a bilin chromophore [PMID 16387836, 20534495]. The plant bilin chromophore (3E)-phytochromobilin is synthesized from heme in the chloroplast. The assembly of phytochrome occurs in the cytoplasm. The committed step in phytochromobilin biosynthesis is catalyzed by heme oxygenase (HO). Although HOs with other regiospecificities were known from bacteria and insects, the Arabidopsis HOs were shown to only produce biliverdin (BV) IXalpha isomer from heme [PMID 19860740]. BV is subsequently reduced in plants to (3Z)- and (3E)-phytochromobilin [PMID 7744741]. It's not clear whether the isomerization of (3Z) to (3E)-phytochromobilin is enzyme catalyzed or spontaneous. Different BV reductases with unique double bond specificities found in different organisms divert BV to distinct end products, such as bilirubin in mammals, phycocyanobilin and phycoerythrobilin in cyanobacteria and red algae, and phytochromobilin in plants and green algae [PMID 11283349].

Reactions in order:
1. protoheme + 3 dioxygen + 6 reduced ferredoxin [iron-sulfur] cluster + 8 H+ => biliverdin-IX-α + Fe2+ + carbon monoxide + 6 oxidized ferredoxin [iron-sulfur] cluster + 3 H2O (EC 1.14.15.20; RXN-17523)
   no enzyme is linked to this step in the database
2. biliverdin-IX-α + 2 reduced ferredoxin [iron-sulfur] cluster + 2 H+ => (3Z)-phytochromobilin + 2 oxidized ferredoxin [iron-sulfur] cluster (EC 1.3.7.4; 1.3.7.4-RXN)
   enzyme: phytochromobilin:ferredoxin oxidoreductase, encoded by Seita.5G451400
3. (3Z)-phytochromobilin => (3E)-phytochromobilin (EC 5.2.1; RXN-13968)
   no enzyme is linked to this step in the database

Genes (1): Seita.5G451400
